A KEGG organism pathway
Organism: Streptomyces coralus (Prokaryotes > Bacteria > Actinomycetota > Streptomyces)
Projected from a reference pathway through KEGG orthologs, so not all of it need apply to this organism.

[Reaction sequence 1]
(1) 5-Phospho-alpha-D-ribose 1-diphosphate <=> 1-(5-Phospho-D-ribosyl)-ATP. 1-(5-Phospho-D-ribosyl)-ATP + Diphosphate <=> ATP + 5-Phospho-alpha-D-ribose 1-diphosphate (R01071, EC 2.4.2.17). Catalysed by ATP phosphoribosyltransferase: hisG (QU709_36525).
(2) 1-(5-Phospho-D-ribosyl)-ATP => Phosphoribosyl-AMP. 1-(5-Phospho-D-ribosyl)-ATP + H2O <=> Phosphoribosyl-AMP + Diphosphate (R04035, EC 3.6.1.31). Catalysed by phosphoribosyl-ATP pyrophosphohydrolase: QU709_36520.
(3) Phosphoribosyl-AMP => 5-(5-Phospho-D-ribosylaminoformimino)-1-(5-phosphoribosyl)-imidazole-4-carboxamide. Phosphoribosyl-AMP + H2O <=> 5-(5-Phospho-D-ribosylaminoformimino)-1-(5-phosphoribosyl)-imidazole-4-carboxamide (R04037, EC 3.5.4.19). Catalysed by phosphoribosyl-AMP cyclohydrolase: hisI (QU709_32590).
(4) 5-(5-Phospho-D-ribosylaminoformimino)-1-(5-phosphoribosyl)-imidazole-4-carboxamide <=> N-(5'-Phospho-D-1'-ribulosylformimino)-5-amino-1-(5''-phospho-D-ribosyl)-4-imidazolecarboxamide (R04640, EC 5.3.1.16). Catalysed by phosphoribosyl isomerase A: priA (QU709_32560).
(5) N-(5'-Phospho-D-1'-ribulosylformimino)-5-amino-1-(5''-phospho-D-ribosyl)-4-imidazolecarboxamide => D-erythro-1-(Imidazol-4-yl)glycerol 3-phosphate. N-(5'-Phospho-D-1'-ribulosylformimino)-5-amino-1-(5''-phospho-D-ribosyl)-4-imidazolecarboxamide + L-Glutamine <=> D-erythro-1-(Imidazol-4-yl)glycerol 3-phosphate + 1-(5'-Phosphoribosyl)-5-amino-4-imidazolecarboxamide + L-Glutamate (R04558, EC 4.3.2.10). Catalysed by imidazole glycerol-phosphate synthase subunit HisF: hisF (QU709_32570); imidazole glycerol-phosphate synthase subunit HisH: hisH (QU709_32555).
(6) D-erythro-1-(Imidazol-4-yl)glycerol 3-phosphate => 3-(Imidazol-4-yl)-2-oxopropyl phosphate. D-erythro-1-(Imidazol-4-yl)glycerol 3-phosphate <=> 3-(Imidazol-4-yl)-2-oxopropyl phosphate + H2O (R03457, EC 4.2.1.19). Catalysed by imidazoleglycerol-phosphate dehydratase: hisB (QU709_32545).
(7) 3-(Imidazol-4-yl)-2-oxopropyl phosphate <=> L-Histidinol phosphate. L-Histidinol phosphate + 2-Oxoglutarate <=> 3-(Imidazol-4-yl)-2-oxopropyl phosphate + L-Glutamate (R03243, EC 2.6.1.9). Catalysed by histidinol-phosphate aminotransferase: hisC (QU709_21280), QU709_32540, cobC (QU709_33925).
(8) L-Histidinol phosphate => L-Histidinol. L-Histidinol phosphate + H2O <=> L-Histidinol + Orthophosphate (R03013, EC 3.1.3.15). Catalysed by histidinol-phosphatase (PHP family): QU709_29510; histidinol-phosphatase: hisN (QU709_13480).
(9) L-Histidinol => L-Histidinal. L-Histidinol + NAD+ <=> L-Histidinal + NADH + H+ (R03012, EC 1.1.1.23). Catalysed by histidinol dehydrogenase: hisD (QU709_32535).
(10) L-Histidinal => L-Histidine. L-Histidinal + H2O + NAD+ <=> L-Histidine + NADH + H+ (R01163, EC 1.1.1.23). Catalysed by histidinol dehydrogenase: hisD.

[Reaction sequence 2 (genes listed for only part of it)]
(1) L-Histidine => Urocanate. L-Histidine <=> Urocanate + Ammonia (R01168, EC 4.3.1.3). Catalysed by histidine ammonia-lyase: hutH (QU709_15080), QU709_25495.
(2) Urocanate => 4-Imidazolone-5-propanoate. 4-Imidazolone-5-propanoate <=> Urocanate + H2O (R02914, EC 4.2.1.49). Catalysed by urocanate hydratase: QU709_25535.
(3) 4-Imidazolone-5-propanoate => N-Formimino-L-glutamate. 4-Imidazolone-5-propanoate + H2O <=> N-Formimino-L-glutamate (R02288, EC 3.5.2.7). Catalysed by imidazolonepropionase: hutI (QU709_25550).
(4) N-Formimino-L-glutamate => N-Formyl-L-glutamate. Reaction R02286. No gene is listed for this step.
(5) N-Formyl-L-glutamate => L-Glutamate. Reaction R00525. No gene is listed for this step.

[Reaction sequence 3 (genes listed for only part of it)]
(1) L-Glutamate + L-Cysteine => gamma-L-Glutamyl-L-cysteine. ATP + L-Glutamate + L-Cysteine <=> ADP + Orthophosphate + gamma-L-Glutamyl-L-cysteine (R00894, EC 6.3.2.2). Catalysed by glutamate---cysteine ligase: egtA (QU709_03325).
(2) New starting compound: L-Histidine => Hercynine. L-Histidine + 3 S-Adenosyl-L-methionine + H+ <=> Hercynine + 3 S-Adenosyl-L-homocysteine (R01169, EC 2.1.1.44). Catalysed by L-histidine Nalpha-methyltransferase: egtD (QU709_03340).
(3) gamma-L-Glutamyl-L-cysteine + Hercynine => gamma-L-Glutamyl-S-(hercyn-2-yl)-L-cysteine S-oxide. Hercynine + gamma-L-Glutamyl-L-cysteine + Oxygen <=> gamma-L-Glutamyl-S-(hercyn-2-yl)-L-cysteine S-oxide + H2O (R11013, EC 1.14.99.50). Catalysed by gamma-glutamyl hercynylcysteine S-oxide synthase: egtB (QU709_03330).
(4) gamma-L-Glutamyl-S-(hercyn-2-yl)-L-cysteine S-oxide => S-(Hercyn-2-yl)-L-cysteine S-oxide. gamma-L-Glutamyl-S-(hercyn-2-yl)-L-cysteine S-oxide + H2O <=> S-(Hercyn-2-yl)-L-cysteine S-oxide + L-Glutamate (R11021, EC 3.5.1.118). Catalysed by gamma-glutamyl hercynylcysteine S-oxide hydrolase: egtC (QU709_03335).
(5) S-(Hercyn-2-yl)-L-cysteine S-oxide => Ergothioneine. Reaction R11023. No gene is listed for this step.

[Further reactions]
Imidazole-4-acetaldehyde => Imidazole-4-acetate. Imidazole-4-acetaldehyde + NAD+ + H2O <=> Imidazole-4-acetate + NADH + H+ (R04065, EC 1.2.1.3). Catalysed by aldehyde dehydrogenase (NAD+): QU709_05235, QU709_15190, QU709_18265, QU709_30915, QU709_34885, QU709_37620, QU709_43010, QU709_44495, QU709_45430.
N-Methylhistamine => Methylimidazole acetaldehyde. N-Methylhistamine + H2O + Oxygen <=> Methylimidazole acetaldehyde + Ammonia + Hydrogen peroxide (R04674, EC 1.4.3.4). Catalysed by monoamine oxidase: QU709_45910.

Name of this pathway: Histidine metabolism - Streptomyces coralus
KEGG pathway scoa00340
Class: Metabolism > Amino acid metabolism

[Modules complete in this genome]
Histidine biosynthesis, PRPP => histidine (M00026)
